Organism: Myxacorys almedinensis A. Proteins placed by automatic annotation (unreviewed entries).

Sub-pathway: FMN from riboflavin (ATP route)
Step 1 of 1: riboflavin kinase (EC 2.7.1.26); FAD synthase (EC 2.7.7.2). Genes: GS601_09025 (A0A8J7YZG1)
  riboflavin + ATP = FMN + ADP + H(+) [RHEA:14357]
  FMN + ATP + H(+) = FAD + diphosphate [RHEA:17237]

Pathway: FMN biosynthesis (cofactor biosynthesis) in Myxacorys almedinensis A.
